Organism: Cettia cetti. Proteins placed by automatic annotation (unreviewed entries).

Member: prostaglandin-E synthase (EC 5.3.99.3). Genes: Ptges2 (CETCET_R12004, A0A7L3QVD0)
  prostaglandin H2 = prostaglandin E2 [RHEA:12893]
  prostaglandin H2 = (12S)-hydroxy-(5Z,8E,10E)-heptadecatrienoate + malonaldehyde [RHEA:48644]
Member. Genes: Ptgs1 (CETCET_R14188, A0A7L3QXH5)
  (9Z,12Z)-octadecadienoate + AH2 + O2 = (13S)-hydroxy-(9Z,11E)-octadecadienoate + A + H2O [RHEA:75451]
  (9Z,12Z)-octadecadienoate + AH2 + O2 = (13R)-hydroxy-(9Z,11E)-octadecadienoate + A + H2O [RHEA:75455]
  (9Z,12Z)-octadecadienoate + AH2 + O2 = (9R)-hydroxy-(10E,12Z)-octadecadienoate + A + H2O [RHEA:75447]
  (9Z,12Z)-octadecadienoate + AH2 + O2 = (9S)-hydroxy-(10E,12Z)-octadecadienoate + A + H2O [RHEA:75459]
Member. Genes: Ptgs2 (CETCET_R03896, A0A7L3QY19)
  (9Z,12Z)-octadecadienoate + AH2 + O2 = (9S)-hydroxy-(10E,12Z)-octadecadienoate + A + H2O [RHEA:75459]
  (9Z,12Z)-octadecadienoate + AH2 + O2 = (13S)-hydroxy-(9Z,11E)-octadecadienoate + A + H2O [RHEA:75451]
  (9Z,12Z)-octadecadienoate + AH2 + O2 = (13R)-hydroxy-(9Z,11E)-octadecadienoate + A + H2O [RHEA:75455]
  (9Z,12Z)-octadecadienoate + AH2 + O2 = (9R)-hydroxy-(10E,12Z)-octadecadienoate + A + H2O [RHEA:75447]

Pathway: prostaglandin biosynthesis (lipid metabolism) in Cettia cetti.
